FMN biosynthesis in Corythaeola cristata

Class: Cofactor biosynthesis. Proteins placed by automatic annotation (unreviewed entries).

Other members. Genes: Rfk (CORCRI_R07066, A0A851LXL8)
